A KEGG organism pathway
Organism: Delphinapterus leucas (beluga whale) (Eukaryotes > Animals > Mammals > Artiodactyla)
Projected from a reference pathway through KEGG orthologs, so not all of it need apply to this organism.

## Reactions
* cis-4-Hydroxy-D-proline => 1-Pyrroline-4-hydroxy-2-carboxylate. cis-4-Hydroxy-D-proline + Oxygen <=> 1-Pyrroline-4-hydroxy-2-carboxylate + Hydrogen peroxide (R04221, EC 1.4.3.3). Catalysed by D-amino-acid oxidase: DAO (111162813).
* D-Ornithine => 5-Amino-2-oxopentanoic acid. D-Ornithine + H2O + Oxygen <=> 5-Amino-2-oxopentanoic acid + Ammonia + Hydrogen peroxide (R02457, EC 1.4.3.3). Catalysed by D-amino-acid oxidase: DAO.
* D-Arginine => 5-Guanidino-2-oxopentanoate. D-Arginine + H2O + Oxygen <=> 5-Guanidino-2-oxopentanoate + Ammonia + Hydrogen peroxide (R02923, EC 1.4.3.3). Catalysed by D-amino-acid oxidase: DAO.
* D-Aspartate => Oxaloacetate. D-Aspartate + H2O + Oxygen <=> Oxaloacetate + Ammonia + Hydrogen peroxide (R00359, EC 1.4.3.1). Catalysed by D-aspartate oxidase: DDO (111164589).
* D-Glutamine => D-Glutamate. D-Glutamine + H2O <=> D-Glutamate + Ammonia (R01579, EC 3.5.1.2). Catalysed by glutaminase: GLS (111171665), GLS2 (111173864).
* D-Glutamate => 5-Oxo-D-proline. D-Glutamate <=> 5-Oxo-D-proline + H2O (R01583, EC 4.2.1.48). Catalysed by D-glutamate cyclase: DGLUCY (111175940).
* L-Serine <=> D-Serine (R00589, EC 5.1.1.18). Catalysed by serine racemase: SRR (111185868).
* D-Proline => 1-Pyrroline-2-carboxylate. D-Proline + Oxygen <=> 1-Pyrroline-2-carboxylate + Hydrogen peroxide (R02894, EC 1.4.3.3). Catalysed by D-amino-acid oxidase: DAO.

## Compounds on the reference map, across all species
Pyruvate; L-Glutamate; 2-Oxoglutarate; Oxaloacetate; Glycine; L-Alanine; L-Lysine; L-Aspartate; L-Arginine; L-Glutamine; L-Serine; L-Methionine; L-Ornithine; L-Phenylalanine; Acetaldehyde; L-Cysteine; D-Alanine; Putrescine; L-Histidine; L-Proline; Phenylpyruvate; L-Threonine; D-Glutamate; D-Aspartate; 5-Aminopentanoate; 2,5-Dioxopentanoate; D-Ornithine; N-Acetyl-L-glutamate; LL-2,6-Diaminoheptanedioate; meso-2,6-Diaminoheptanedioate; UDP-N-acetylmuramoyl-L-alanyl-D-glutamate; D-Lysine; D-Serine; D-Proline; D-Arginine; D-Cysteine; D-Glutamine; D-Threonine; D-Methionine; D-Alanyl-D-alanine; 5-Amino-2-oxopentanoic acid; Hydroxyproline; 4-Methylthio-2-oxobutanoic acid; Bacitracin; Cadaverine; D-Lombricine; 5-Oxo-D-proline; D-Phenylalanine; N-Phospho-D-lombricine; 6-Amino-2-oxohexanoate; 2-Amino-4-oxopentanoic acid; cis-4-Hydroxy-D-proline; 1-Pyrroline-2-carboxylate; 5-Guanidino-2-oxopentanoate; 5-D-Glutamyl-D-glutamyl-peptide; (2R,4S)-2,4-Diaminopentanoate; O-D-Alanyl-poly(ribitol phosphate); 1-Pyrroline-4-hydroxy-2-carboxylate; D-Alanyl-alanyl-poly(glycerolphosphate); (2R,5S)-2,5-Diaminohexanoate; N-Acetyl-D-phenylalanine; 2-Amino-5-oxohexanoate; Linatine; 2-Oxo-4-hydroxy-5-aminovalerate; Pyrrole-2-carboxylate; D-Histidine; Staphylopine; (2S)-2-Amino-4-{[(1R)-1-carboxy-2-(1H-imidazol-4-yl)ethyl]amino}butanoate; N-Acetyl-D-glutamate

Name of this pathway: D-Amino acid metabolism - Delphinapterus leucas (beluga whale)
KEGG pathway dle00470
Class: Metabolism > Metabolism of other amino acids

## Related pathways
* Glycolysis / Gluconeogenesis; Citrate cycle (TCA cycle); Alanine, aspartate and glutamate metabolism; Glycine, serine and threonine metabolism; Cysteine and methionine metabolism; Lysine degradation; Arginine and proline metabolism; Histidine metabolism; Phenylalanine metabolism; Pyruvate metabolism
